Organism: Trichinella britovi. Proteins placed by automatic annotation (unreviewed entries).

Sub-pathway: D-ribose 5-phosphate from D-ribulose 5-phosphate (non-oxidative stage)
Step 1 of 1: ribose-5-phosphate isomerase (EC 5.3.1.6). Genes: RPIA (T03_11155, A0A0V1CT15), rpia-1 (T03_16001, A0A0V1D4G7)
  aldehydo-D-ribose 5-phosphate = D-ribulose 5-phosphate [RHEA:14657]

Sub-pathway: D-glyceraldehyde 3-phosphate and beta-D-fructose 6-phosphate from D-ribose 5-phosphate and D-xylulose 5-phosphate (non-oxidative stage)
Step 2 of 3: transaldolase (EC 2.2.1.2). Genes: Tal (T03_17682, A0A0V1CIT2)
  D-sedoheptulose 7-phosphate + D-glyceraldehyde 3-phosphate = D-erythrose 4-phosphate + beta-D-fructose 6-phosphate [RHEA:17053]

Sub-pathway: D-ribulose 5-phosphate from D-glucose 6-phosphate (oxidative stage)
Step 1 of 3: glucose-6-phosphate dehydrogenase (NADP(+)) (EC 1.1.1.49); glucose-6-phosphate dehydrogenase [NAD(P)(+)] (EC 1.1.1.363). Genes: gspd-1 (T03_15596, A0A0V1CYS0)
  D-glucose 6-phosphate + NADP(+) = 6-phospho-D-glucono-1,5-lactone + NADPH + H(+) [RHEA:15841]
Step 2 of 3: 6-phosphogluconolactonase (EC 3.1.1.31). Genes: Pgls (T03_1723, A0A0V1CF95)
  6-phospho-D-glucono-1,5-lactone + H2O = 6-phospho-D-gluconate + H(+) [RHEA:12556]
Step 3 of 3: phosphogluconate dehydrogenase (NADP(+)-dependent, decarboxylating) (EC 1.1.1.44). Genes: T25B9.9 (T03_9446, A0A0V1CY70)
  6-phospho-D-gluconate + NADP(+) = D-ribulose 5-phosphate + CO2 + NADPH [RHEA:10116]

Pathway: pentose phosphate pathway (carbohydrate degradation) in Trichinella britovi.
